Organism: Capillimicrobium parvum 0166 1, genome GCF_021172045.1 (Actinomycetota); 32 of 33 orthologous groups of one pathway present.

- RplA, Ribosomal protein L1 (COG0081): DSM104329_RS23645 (WP_259312316.1, 241 aa)
- RplB, Ribosomal protein L2 (COG0090): DSM104329_RS23515 (WP_259312290.1, 280 aa)
- RplC, Ribosomal protein L3 (COG0087): DSM104329_RS23530 (WP_259312293.1, 205 aa)
- RplD, Ribosomal protein L4 (COG0088): DSM104329_RS23525 (WP_259312292.1, 204 aa)
- RplE, Ribosomal protein L5 (COG0094): DSM104329_RS23470 (WP_259312284.1, 187 aa)
- RplF, Ribosomal protein L6P/L9E (COG0097): DSM104329_RS23455 (WP_259312281.1, 177 aa)
- RplI, Ribosomal protein L9 (COG0359): DSM104329_RS28635 (WP_259313289.1, 150 aa)
- RplJ, Ribosomal protein L10 (COG0244): DSM104329_RS23640 (WP_259312315.1, 250 aa)
- RplK, Ribosomal protein L11 (COG0080): DSM104329_RS23650 (WP_259312317.1, 141 aa)
- RplL, Ribosomal protein L7/L12 (COG0222): DSM104329_RS23635 (WP_259312314.1, 127 aa)
- RplM, Ribosomal protein L13 (COG0102): DSM104329_RS20585 (WP_259311726.1, 144 aa)
- RplN, Ribosomal protein L14 (COG0093): DSM104329_RS23480 (WP_259312286.1, 122 aa)
- RplO, Ribosomal protein L15 (COG0200): DSM104329_RS23435 (WP_259316251.1, 158 aa)
- RplP, Ribosomal protein L16/L10AE (COG0197): DSM104329_RS23495 (WP_259312288.1, 137 aa)
- RplQ, Ribosomal protein L17 (COG0203): DSM104329_RS23380 (WP_259312268.1, 117 aa)
- RplR, Ribosomal protein L18 (COG0256): DSM104329_RS23450 (WP_259312280.1, 117 aa)
- RplT, Ribosomal protein L20 (COG0292): DSM104329_RS13085 (WP_259315884.1, 118 aa)
- RplU, Ribosomal protein L21 (COG0261): DSM104329_RS19895 (WP_259311592.1, 99 aa)
- RplV, Ribosomal protein L22 (COG0091): DSM104329_RS23505 (WP_259316253.1, 109 aa)
- RplW, Ribosomal protein L23 (COG0089): DSM104329_RS23520 (WP_259312291.1, 100 aa)
- RplX, Ribosomal protein L24 (COG0198): DSM104329_RS23475 (WP_268738871.1, 104 aa)
- RplY, Ribosomal protein L25 (general stress protein Ctc) (COG1825): DSM104329_RS05150 (WP_259314323.1, 231 aa)
- RpmA, Ribosomal protein L27 (COG0211): DSM104329_RS19890 (WP_259311591.1, 88 aa)
- RpmB, Ribosomal protein L28 (COG0227): DSM104329_RS11130 (WP_259315509.1, 63 aa)
- RpmC, Ribosomal protein L29 (COG0255): DSM104329_RS23490 (WP_259312287.1, 69 aa)
- RpmD, Ribosomal protein L30/L7E (COG1841): DSM104329_RS23440 (WP_259312279.1, 56 aa)
- RpmE, Ribosomal protein L31 (COG0254): DSM104329_RS07120 (WP_259314707.1, 72 aa)
- RpmF, Ribosomal protein L32 (COG0333): DSM104329_RS11190 (WP_259315521.1, 153 aa)
- RpmG, Ribosomal protein L33 (COG0267): DSM104329_RS23665 (WP_259312320.1, 54 aa)
- RpmH, Ribosomal protein L34 (COG0230): DSM104329_RS28865 (WP_259313332.1, 44 aa)
- RpmI, Ribosomal protein L35 (COG0291): DSM104329_RS13080 (WP_259315883.1, 66 aa)
- RpmJ, Ribosomal protein L36 (COG0257): DSM104329_RS23405 (WP_259312273.1, 37 aa)
Not found in this genome: RplS (COG0335)

Pathway or system: Ribosome 50S subunit.
